EMBL GEMs Myroides phaeus DSM 23313: Vitamins and Cofactor Biosynthesis
Organism: Myroides phaeus DSM 23313
4 reactions and 3 genes.
The model file names no subsystems; reactions are grouped by the subsystem or pathway that their identifiers have in BiGG, VMH, KEGG or MetaCyc, so a group may be only a fragment of its pathway.

reaction | equation | compartment | EC | gene rule | PMID
Acyl Carrier Protein Synthase | CoA + H2O -> 2 H+ + Pantetheine 4'-phosphate + Adenosine 3',5'-bisphosphate | cytosol | 3.6.1.- | WP_090407608.1 | -
Oxygen Independent coproporphyrinogen-III oxidase | 2 S-Adenosyl-L-methionine + Coproporphyrinogen III + 2 NADPH + 2 Ferredoxin (oxidized form 4:2) -> 2 CO2 + 2 5'-Deoxyadenosine + 2 H+ + 2 L-Methionine + 2 NADP+ + Protoporphyrinogen IX + 2 Ferredoxin (reduced form 4:2) | cytosol | - | WP_090410467.1 | -
5,10-methylenetetrahydrofolate reductase (FADH2) | FADH2 + H+ + 5,10-Methylenetetrahydrofolate -> 5-Methyltetrahydrofolate + FAD | cytosol | 1.7.99.5 | - | -
Phosphopantothenate-cysteine ligase | D-4'-Phosphopantothenate + CTP + L-Cysteine -> N-((R)-4-Phosphopantothenoyl)-L-cysteine + CDP + H+ + Phosphate | cytosol | 6.3.2.5 | WP_090410124.1 | -

Genes: WP_090407608.1, WP_090410467.1, WP_090410124.1